Organism: Malus domestica
Source: MapMan bin assignment (PLAZA 5.0)

Genes assigned to this bin (2):
- MD08G1026900
- MD15G1023500

MapMan bin: Multi-process regulation > phosphatidylinositol and inositol phosphate system > biosynthesis > inositol phosphate kinase activities > inositol pentakisphosphate kinase (IPK1)
Identifier: 27.5.1.5.1
Parent bin: Multi-process regulation > phosphatidylinositol and inositol phosphate system > biosynthesis > inositol phosphate kinase activities
